# Pentose phosphate pathway - Flagellimonas rhodophyticola
KEGG pathway frh00030
Organism: Flagellimonas rhodophyticola (Prokaryotes > Bacteria > Bacteroidota > Flagellimonas)
Projected from a reference pathway through KEGG orthologs, so not all of it need apply to this organism.
Only part of this genome's gene assignments is listed here.
Class: Metabolism > Carbohydrate metabolism

Pentose phosphate pathway, oxidative phase, glucose-6P => ribulose-5P (module M00006, partly present)
Step 1: beta-D-Glucose 6-phosphate => D-Glucono-1,5-lactone 6-phosphate. Reaction R02736 or R10907.
Step 2: D-Glucono-1,5-lactone 6-phosphate => 6-Phospho-D-gluconate. Reaction R02035.
Step 3: 6-Phospho-D-gluconate => D-Ribulose 5-phosphate. 6-Phospho-D-gluconate + NADP+ <=> D-Ribulose 5-phosphate + CO2 + NADPH + H+ (R01528, EC 1.1.1.44). Catalysed by 6-phosphogluconate dehydrogenase: gndA (ACOKFG_13570). Alternatively: 6-Phospho-D-gluconate + NAD+ <=> D-Ribulose 5-phosphate + CO2 + NADH + H+ (R10221, EC 1.1.1.343). Catalysed by 6-phosphogluconate dehydrogenase: gndA.

Further reactions
- D-Fructose 6-phosphate => D-Fructose 1,6-bisphosphate. ATP + D-Fructose 6-phosphate <=> ADP + D-Fructose 1,6-bisphosphate (R00756, EC 2.7.1.11). Catalysed by 6-phosphofructokinase 1: pfkA (ACOKFG_10040).
